7-cyano-7-deazaguanine biosynthesis in Mycobacterium marinum M

Class: Purine metabolism. Proteins placed by automatic annotation (unreviewed entries).

Member: 6-carboxytetrahydropterin synthase (EC 4.1.2.50). Genes: MMAR_3376 (B2HIP5)
  7,8-dihydroneopterin 3'-triphosphate + H2O = 6-carboxy-5,6,7,8-tetrahydropterin + triphosphate + acetaldehyde + 2 H(+) [RHEA:27966]
